Pathway: Novobiocin biosynthesis - Bacillus selenitireducens
KEGG pathway bse00401
Organism: Bacillus selenitireducens (Prokaryotes > Bacteria > Bacilli > Salisediminibacterium)
Genes are placed on KEGG's reference pathway by orthology. The organism may not use every step.
Class: Metabolism > Biosynthesis of other secondary metabolites

[Reactions]
- L-Tyrosine <=> 3-(4-Hydroxyphenyl)pyruvate. L-Tyrosine + 2-Oxoglutarate <=> 3-(4-Hydroxyphenyl)pyruvate + L-Glutamate (R00734, EC 2.6.1.1, 2.6.1.9). Catalysed by aspartate aminotransferase: Bsel_2096; histidinol-phosphate aminotransferase: Bsel_2121.
- Prephenate => 3-(4-Hydroxyphenyl)pyruvate. Prephenate + NAD+ <=> 3-(4-Hydroxyphenyl)pyruvate + CO2 + NADH + H+ (R01728, EC 1.3.1.12). Catalysed by prephenate dehydrogenase: Bsel_2120.
